Iron-sulfur cluster biosynthesis in Penicillium antarcticum

Class: Cofactor biosynthesis. Proteins placed by automatic annotation (unreviewed entries).

Other members. Genes: PENANT_c010G11530 (A0A1V6Q8C6)
